Organism: Paenibacillus montanisoli. Proteins placed by automatic annotation (unreviewed entries).

Sub-pathway: 4-methyl-5-(2-phosphoethyl)-thiazole from 5-(2-hydroxyethyl)-4-methylthiazole
Step 1 of 1: hydroxyethylthiazole kinase (EC 2.7.1.50). Genes: thiM (DL346_10655, A0A328U234)
  5-(2-hydroxyethyl)-4-methylthiazole + ATP = 4-methyl-5-(2-phosphooxyethyl)-thiazole + ADP + H(+) [RHEA:24212]

Sub-pathway: thiamine phosphate from 4-amino-2-methyl-5-diphosphomethylpyrimidine and 4-methyl-5-(2-phosphoethyl)-thiazole
Step 1 of 1: thiamine phosphate synthase (EC 2.5.1.3). Genes: thiE (DL346_10645, A0A328U284)
  4-methyl-5-(2-phosphooxyethyl)-thiazole + 4-amino-2-methyl-5-(diphosphooxymethyl)pyrimidine + H(+) = thiamine phosphate + diphosphate [RHEA:22328]
  2-[(2R,5Z)-2-carboxy-4-methylthiazol-5(2H)-ylidene]ethyl phosphate + 4-amino-2-methyl-5-(diphosphooxymethyl)pyrimidine + 2 H(+) = thiamine phosphate + CO2 + diphosphate [RHEA:47844]
  2-(2-carboxy-4-methylthiazol-5-yl)ethyl phosphate + 4-amino-2-methyl-5-(diphosphooxymethyl)pyrimidine + 2 H(+) = thiamine phosphate + CO2 + diphosphate [RHEA:47848]
Step 1 of 1: thiamine phosphate synthase (EC 2.5.1.3). Genes: thiE (DL346_04610, A0A328U9Z5)
  2-(2-carboxy-4-methylthiazol-5-yl)ethyl phosphate + 4-amino-2-methyl-5-(diphosphooxymethyl)pyrimidine + 2 H(+) = thiamine phosphate + CO2 + diphosphate [RHEA:47848]
  4-methyl-5-(2-phosphooxyethyl)-thiazole + 4-amino-2-methyl-5-(diphosphooxymethyl)pyrimidine + H(+) = thiamine phosphate + diphosphate [RHEA:22328]
  2-[(2R,5Z)-2-carboxy-4-methylthiazol-5(2H)-ylidene]ethyl phosphate + 4-amino-2-methyl-5-(diphosphooxymethyl)pyrimidine + 2 H(+) = thiamine phosphate + CO2 + diphosphate [RHEA:47844]

Sub-pathway: thiamine diphosphate from thiamine phosphate
Step 1 of 1: thiamine-phosphate kinase (EC 2.7.4.16). Genes: thiL (DL346_25990, A0A328TU92)
  thiamine phosphate + ATP = thiamine diphosphate + ADP [RHEA:15913]

Not placed at a step:
Member: glycine oxidase (EC 1.4.3.19). Genes: thiO (DL346_04625, A0A328U4K2)
  glycine + O2 + H2O = glyoxylate + H2O2 + NH4(+) [RHEA:11532]
Member: tRNA uracil 4-sulfurtransferase (EC 2.8.1.4). Genes: thiI (DL346_15135, A0A328U4E8)
  [ThiI sulfur-carrier protein]-S-sulfanyl-L-cysteine + a uridine in tRNA + 2 reduced [2Fe-2S]-[ferredoxin] + ATP + H(+) = [ThiI sulfur-carrier protein]-L-cysteine + a 4-thiouridine in tRNA + 2 oxidized [2Fe-2S]-[ferredoxin] + AMP + diphosphate [RHEA:24176]
  [ThiS sulfur-carrier protein]-C-terminal Gly-Gly-AMP + S-sulfanyl-L-cysteinyl-[cysteine desulfurase] + AH2 = [ThiS sulfur-carrier protein]-C-terminal-Gly-aminoethanethioate + L-cysteinyl-[cysteine desulfurase] + A + AMP + 2 H(+) [RHEA:43340]
Member: phosphomethylpyrimidine synthase (EC 4.1.99.17). Genes: thiC (DL346_01935, A0A328U7B0)
  5-amino-1-(5-phospho-beta-D-ribosyl)imidazole + S-adenosyl-L-methionine = 4-amino-2-methyl-5-(phosphooxymethyl)pyrimidine + CO + 5'-deoxyadenosine + formate + L-methionine + 3 H(+) [RHEA:24840]
Member: thiazole synthase (EC 2.8.1.10). Genes: thiG (DL346_04620, A0A328U4N8)
  [ThiS sulfur-carrier protein]-C-terminal-Gly-aminoethanethioate + 2-iminoacetate + 1-deoxy-D-xylulose 5-phosphate = [ThiS sulfur-carrier protein]-C-terminal Gly-Gly + 2-[(2R,5Z)-2-carboxy-4-methylthiazol-5(2H)-ylidene]ethyl phosphate + 2 H2O + H(+) [RHEA:26297]
Member: aminopyrimidine aminohydrolase (EC 3.5.99.2). Genes: tenA (DL346_04585, A0A328U6N7)
  4-amino-5-aminomethyl-2-methylpyrimidine + H2O = 4-amino-5-hydroxymethyl-2-methylpyrimidine + NH4(+) [RHEA:31799]
  thiamine + H2O = 5-(2-hydroxyethyl)-4-methylthiazole + 4-amino-5-hydroxymethyl-2-methylpyrimidine + H(+) [RHEA:17509]

Pathway: thiamine diphosphate biosynthesis (cofactor biosynthesis) in Paenibacillus montanisoli.
